Alternate Carbon Metabolism in Latilactobacillus sakei subsp. sakei 23K
Subsystem of KBase model GCF_000026065.1, a genome-scale metabolic model of Latilactobacillus sakei subsp. sakei 23K. It holds 3 reactions and 5 genes.
The model file names no subsystems; reactions are grouped by the subsystem or pathway that their identifiers have in BiGG, VMH, KEGG or MetaCyc, so a group may be only a fragment of its pathway.

reaction | equation | compartment | EC | gene rule | PMID
Lactose galactohydrolase | H2O + LACT <=> D-Glucose + Galactose | cytosol | 3.2.1.108, 3.2.1.23 | LCA_RS08525 or LCA_RS08520 | -
Acetyl-CoA:maltose O-acetyltransferase | Acetyl-CoA + Maltose => CoA + Acetyl-maltose | cytosol | 2.3.1.79 | LCA_RS00265 and LCA_RS09330 | -
Arbutin 6-phosphate glucohydrolase | H2O + Arbutin-6P <=> D-glucose-6-phosphate + Quinol | cytosol | 3.2.1.86 | LCA_RS07610 | -